A KEGG organism pathway
Organism: Anarhichas minor (spotted wolffish) (Eukaryotes > Animals > Fishes > other Teleostei)
Genes are placed on KEGG's reference pathway by orthology. The organism may not use every step.
Only part of this genome's gene assignments is listed here.

## Reaction sequence 1 (genes listed for only part of it)
1) Palmitoyl-CoA => 3-Dehydrosphinganine. Reaction R01281.
2) 3-Dehydrosphinganine => Sphinganine. Sphinganine + NADP+ <=> 3-Dehydrosphinganine + NADPH + H+ (R02978, EC 1.1.1.102). Catalysed by 3-dehydrosphinganine reductase: kdsr (142956262).
3) Sphinganine => Dihydroceramide. Acyl-CoA + Sphinganine <=> CoA + Dihydroceramide (R06517, EC 2.3.1.299). Catalysed by sphingoid base N-stearoyltransferase: cers1 (142946565).
4) Dihydroceramide => N-Acylsphingosine. Dihydroceramide + 2 Ferrocytochrome b5 + Oxygen + 2 H+ <=> N-Acylsphingosine + 2 Ferricytochrome b5 + 2 H2O (R06519, EC 1.14.19.17). Catalysed by sphingolipid 4-desaturase/C4-monooxygenase: degs1 (142932646), degs2 (142968661).
5) N-Acylsphingosine => Sphingosine. N-Acylsphingosine + H2O <=> Fatty acid + Sphingosine (R01494, EC 3.5.1.23). Catalysed by alkaline ceramidase: acer1 (142946213), acer2 (142949551); acid ceramidase: asah1b (142949676).

## Reaction sequence 2
1) Sphingosine => Sphingosine 1-phosphate. Sphingosine + ATP <=> Sphingosine 1-phosphate + ADP (R01926, EC 2.7.1.91). Catalysed by sphingosine kinase: sphk1 (142945313).
2) Sphingosine 1-phosphate => Ethanolamine phosphate. Sphingosine 1-phosphate <=> Ethanolamine phosphate + Hexadecenal (R06516, EC 4.1.2.27). Catalysed by sphinganine-1-phosphate aldolase: sgpl1 (142932747).

## Further reactions
- Glucosylceramide => Lactosylceramide. Glucosylceramide + UDP-alpha-D-galactose <=> Lactosylceramide + UDP (R03354, EC 2.4.1.274). Catalysed by beta-1,4-galactosyltransferase 6: b4galt6 (142935123); beta-1,4-galactosyltransferase 5: b4galt5 (142959709).
- Dihydroceramide => Sphinganine. Dihydroceramide + H2O <=> Fatty acid + Sphinganine (R06518, EC 3.5.1.23). Catalysed by dihydroceramidase: acer3 (142959803); acid ceramidase: asah1b.
- Sphinganine => Sphinganine 1-phosphate. ATP + Sphinganine <=> ADP + Sphinganine 1-phosphate (R02976, EC 2.7.1.91). Catalysed by sphingosine kinase: sphk1.
- Sphinganine 1-phosphate => Ethanolamine phosphate. Sphinganine 1-phosphate <=> Ethanolamine phosphate + Hexadecanal (R02464, EC 4.1.2.27). Catalysed by sphinganine-1-phosphate aldolase: sgpl1.
- Sphinganine 1-phosphate => Sphinganine. Sphinganine 1-phosphate + H2O <=> Sphinganine + Orthophosphate (R06520, EC 3.1.3.4). Catalysed by phospholipid phosphatase: ppap2d (142937129), plpp3 (142946301), plpp2b (142946497), plpp1a (142946637), 142956562, 142957378.
- Phytoceramide => Phytosphingosine. Phytoceramide + H2O <=> Fatty acid + Phytosphingosine (R06528, EC 3.5.1.23). Catalysed by acid ceramidase: asah1b.
- Ceramide 1-phosphate => N-Acylsphingosine. Ceramide 1-phosphate + H2O <=> N-Acylsphingosine + Orthophosphate (R06522, EC 3.1.3.4). Catalysed by phospholipid phosphatase: ppap2d, plpp3, plpp2b, plpp1a, 142956562, 142957378.
- Galactosylceramide => N-Acylsphingosine. Galactosylceramide + H2O <=> D-Galactose + N-Acylsphingosine (R03617, EC 3.2.1.46). Catalysed by galactosylceramidase: galcb (142966300).
- Sphingomyelin => N-Acylsphingosine. Sphingomyelin + H2O <=> N-Acylsphingosine + Choline phosphate (R02541, EC 3.1.4.12). Catalysed by sphingomyelin phosphodiesterase: smpd1 (142960468); sphingomyelin phosphodiesterase 3: smpd3 (142971822); sphingomyelin phosphodiesterase 4: smpd4 (142941551).
- N-Acylsphingosine <=> Sphingomyelin. N-Acylsphingosine + Phosphatidylcholine <=> Sphingomyelin + 1,2-Diacyl-sn-glycerol (R08969, EC 2.7.8.27). Catalysed by sphingomyelin synthase / ceramide phosphoethanolamine synthase / phosphatidylethanolamine phospholipase C: 142931704, sgms2b (142943489), sgms2a (142950096).
- N-Acylsphingosine => Ceramide phosphoethanolamine. Phosphatidylethanolamine + N-Acylsphingosine <=> Ceramide phosphoethanolamine + 1,2-Diacyl-sn-glycerol (R13541, EC 2.7.8.48). Catalysed by sphingomyelin synthase / ceramide phosphoethanolamine synthase / phosphatidylethanolamine phospholipase C: 142931704, sgms2b, sgms2a; ceramide phosphoethanolamine synthase / phosphatidylethanolamine phospholipase C: 142932971, samd8b (142951935).
- Digalactosylceramide => Galactosylceramide. Digalactosylceramide + H2O <=> Galactosylceramide + D-Galactose (R04019, EC 3.2.1.22). Catalysed by alpha-galactosidase: gla (142962447).
- Galactosylceramide => Sulfatide. 3'-Phosphoadenylyl sulfate + Galactosylceramide <=> Adenosine 3',5'-bisphosphate + Sulfatide (R04017, EC 2.8.2.11). Catalysed by galactosylceramide sulfotransferase: gal3st1a (142957632).
- Sulfatide => Galactosylceramide. Sulfatide + H2O <=> Galactosylceramide + Sulfate (R04856, EC 3.1.6.8). Catalysed by arylsulfatase A: arsa (142947408).
- Digalactosylceramide => Digalactosylceramide sulfate. 3'-Phosphoadenylyl sulfate + Digalactosylceramide <=> Adenosine 3',5'-bisphosphate + Digalactosylceramide sulfate (R05105, EC 2.8.2.11). Catalysed by galactosylceramide sulfotransferase: gal3st1a.
- Sphingosine => N-Acylsphingosine. Acyl-CoA + Sphingosine <=> CoA + N-Acylsphingosine (R01496, EC 2.3.1.299). Catalysed by sphingoid base N-stearoyltransferase: cers1.
- Psychosine => Sphingosine. Psychosine + H2O <=> D-Galactose + Sphingosine (R13179, EC 3.2.1.46). Catalysed by galactosylceramidase: galcb.
- Glucosylceramide => N-Acylsphingosine. Glucosylceramide + H2O <=> D-Glucose + N-Acylsphingosine (R01498, EC 3.2.1.45). Catalysed by glucosylceramidase: gba1 (142969148); non-lysosomal glucosylceramidase: gba2 (142950907).
- Lactosylceramide => Glucosylceramide. Lactosylceramide + H2O <=> Glucosylceramide + D-Galactose (R03355, EC 3.2.1.23). Catalysed by beta-galactosidase: glb1 (142949570), 142949572.
- Lactosylceramide => Lactosylceramide sulfate. 3'-Phosphoadenylyl sulfate + Lactosylceramide <=> Adenosine 3',5'-bisphosphate + Lactosylceramide sulfate (R12960, EC 2.8.2.11). Catalysed by galactosylceramide sulfotransferase: gal3st1a.
- Lactosylceramide sulfate => Lactosylceramide. Lactosylceramide sulfate + H2O <=> Lactosylceramide + Sulfate (R12961, EC 3.1.6.8). Catalysed by arylsulfatase A: arsa.
- Lactosylceramide sulfate => Gangliotriaosylceramide-II3 sulfate. UDP-N-acetyl-D-galactosamine + Lactosylceramide sulfate <=> UDP + Gangliotriaosylceramide-II3 sulfate (R12962, EC 2.4.1.92). Catalysed by (N-Acetylneuraminyl)-galactosylglucosylceramide N-acetylgalactosaminyltransferase: b4galnt1b (142970298).
- Sphingosine 1-phosphate => Sphingosine. Sphingosine 1-phosphate + H2O <=> Sphingosine + Orthophosphate (R06521, EC 3.1.3.4). Catalysed by phospholipid phosphatase: ppap2d, plpp3, plpp2b, plpp1a, 142956562, 142957378.
- GM4 => Galactosylceramide. Galactosylceramide + N-Acetylneuraminate <=> GM4 + H2O (R04018, EC 3.2.1.18). Catalysed by sialidase-2/3/4: 142960361.
- alpha-D-Galactosyl-(1->4)-beta-D-galactosyl-(1->4)-beta-D-glucosyl-(1<->1)-ceramide => Lactosylceramide. alpha-D-Galactosyl-(1->4)-beta-D-galactosyl-(1->4)-beta-D-glucosyl-(1<->1)-ceramide + H2O <=> D-Galactose + Lactosylceramide (R03618, EC 3.2.1.22). Catalysed by alpha-galactosidase: gla.
- D-Galactosyl-N-acetyl-D-galactosaminyl-(N-acetylneuraminyl)-D-galactosyl-D-glucosylceramide => N-Acetyl-D-galactosaminyl-(N-acetylneuraminyl)-D-galactosyl-D-glucosylceramide. D-Galactosyl-N-acetyl-D-galactosaminyl-(N-acetylneuraminyl)-D-galactosyl-D-glucosylceramide + H2O <=> N-Acetyl-D-galactosaminyl-(N-acetylneuraminyl)-D-galactosyl-D-glucosylceramide + D-Galactose (R04633, EC 3.2.1.23). Catalysed by beta-galactosidase: glb1, 142949572.
- GM3 => Lactosylceramide. Lactosylceramide + N-Acetylneuraminate <=> GM3 + H2O (R03491, EC 3.2.1.18). Catalysed by sialidase-2/3/4: 142960361.
- GA1 => GA2. GA1 + H2O <=> GA2 + D-Galactose (R05112, EC 3.2.1.23). Catalysed by beta-galactosidase: glb1, 142949572.
- D-Glucosylsphingosine => Sphingosine. D-Glucosylsphingosine + H2O <=> D-Glucose + Sphingosine (R13178, EC 3.2.1.45). Catalysed by glucosylceramidase: gba1; non-lysosomal glucosylceramidase: gba2.

The pathway described above: Sphingolipid metabolism - Anarhichas minor (spotted wolffish)
KEGG pathway amir00600
Class: Metabolism > Lipid metabolism

## Modules complete in this genome
- Lactosylceramide biosynthesis (M00066)
- Sphingosine biosynthesis (M00099)
- Sphingosine degradation (M00100)
